Organism: Colletotrichum spinosum. Proteins placed by automatic annotation (unreviewed entries).

Member: glutamate synthase (NADH) (EC 1.4.1.14). Genes: C8035_v002598 (A0A4R8QB52)
  2 L-glutamate + NAD(+) = L-glutamine + 2-oxoglutarate + NADH + H(+) [RHEA:13753]

Pathway: nitrogen metabolism (energy metabolism) in Colletotrichum spinosum.
